EMBL GEMs Streptomyces scopuliridis RB72 NRRL B 24574: Carbohydrates and related molecules
Organism: Streptomyces scopuliridis RB72 NRRL B 24574
13 reactions and 9 genes.
The model file names no subsystems; reactions are grouped by the subsystem or pathway that their identifiers have in BiGG, VMH, KEGG or MetaCyc, so a group may be only a fragment of its pathway.

1. Aldehyde dehydrogenase  propanal  NAD
   H2O + Nicotinamide adenine dinucleotide + Propanal -> 2 H+ + Nicotinamide adenine dinucleotide - reduced + Propionate (n-C3:0)  (cytosol)
   Genes: WP_030351638.1 or WP_030354487.1

2. Aldehyde dehydrogenase  aminoacetaldehyde  NAD
   H2O + Nicotinamide adenine dinucleotide + Aminoacetaldehyde -> Glycine + H+ + Nicotinamide adenine dinucleotide - reduced  (cytosol)
   Genes: WP_030351638.1 or WP_030354487.1

3. Aldehyde dehydrogenase  hexanal  NAD, EC 1.2.1.3, 1.2.1.36, 1.2.1.48
   H2O + Nicotinamide adenine dinucleotide + Hexanal -> 2 H+ + Hexanoate (n-C6:0) + Nicotinamide adenine dinucleotide - reduced  (cytosol)
   Genes: WP_030351638.1 or WP_030354487.1

4. Arabinose reductase, EC 1.1.1.2, 1.1.1.21
   L-Arabinose + H+ + Nicotinamide adenine dinucleotide phosphate - reduced <-> Nicotinamide adenine dinucleotide phosphate + L Arabinitol  (cytosol)
   Genes: WP_030349429.1 or WP_030350472.1

5. FORAMD, EC 3.5.1.49
   H2O + Formamide -> Formate + Ammonium  (cytosol)
   Genes: WP_030355272.1

6. Glucarate dehydratase, EC 4.2.1.40
   D-Glucarate -> H2O + 5 Dehydro 4 deoxy D glucarate  (cytosol)
   Genes: WP_030352184.1

7. 5 dehydro 4 deoxyglucarate aldolase, EC 4.1.2.20
   5 Dehydro 4 deoxy D glucarate -> Pyruvate + 2 Hydroxy 3 oxopropanoate  (cytosol)

8. 2 hydroxy 3 oxopropionate reductase  NAD, EC 1.1.1, 1.1.1.60
   (R)-Glycerate + Nicotinamide adenine dinucleotide <-> H+ + Nicotinamide adenine dinucleotide - reduced + 2 Hydroxy 3 oxopropanoate  (cytosol)

9. Gluconokinase, EC 2.7.1.12
   ATP + D Gluconate -> 6-Phospho-D-gluconate + ADP + H+  (cytosol)

10. Inositol catabolic reactions  lumped
   ATP + 2-Inosose -> ADP + Dihydroxyacetone phosphate + 2 H+ + Malonate semialdehyde  (cytosol)

11. Alpha N arabinofuranosidase
   3 H2O + Alpha L Arabinan -> 3 L-Arabinose  (extracellular space)
   Genes: WP_030354782.1

12. Salicin 6 phosphate glucohydrolase, EC 3.2.1.86
   H2O + Salicin 6-phosphate -> D-Glucose 6-phosphate + 2 Hydroxymethyl phenol  (cytosol)
   Genes: WP_030352413.1

13. Tartrate decarboxylase, EC 4.1.1.73
   H+ + L-tartrate -> CO2 + (R)-Glycerate  (cytosol)
   Genes: WP_030353869.1